A KEGG organism pathway
Organism: Phanerochaete carnosa (Eukaryotes > Fungi > Basidiomycetes > Agaricomycetes)
Projected from a reference pathway through KEGG orthologs, so not all of it need apply to this organism.

Reaction sequence 1 (genes listed for only part of it):
Step 1: Propanoyl-CoA <=> Propenoyl-CoA. Propanoyl-CoA + Oxygen <=> Propenoyl-CoA + Hydrogen peroxide (R12356, EC 1.3.3.6). Catalysed by acyl-CoA oxidase: PHACADRAFT_260805, PHACADRAFT_115441, PHACADRAFT_138443, PHACADRAFT_145387, PHACADRAFT_164229.
Step 2: Propenoyl-CoA <=> 3-Hydroxypropionyl-CoA. 3-Hydroxypropionyl-CoA <=> Propenoyl-CoA + H2O (R03045, EC 4.2.1.17, 4.2.1.-). Catalysed by enoyl-CoA hydratase: PHACADRAFT_254035; multifunctional beta-oxidation protein: PHACADRAFT_182576.
Step 3: 3-Hydroxypropionyl-CoA <=> 3-Hydroxypropanoate. 3-Hydroxypropanoate + CoA <=> 3-Hydroxypropionyl-CoA + H2O (R03158, EC 3.1.2.4). Catalysed by 3-hydroxyisobutyryl-CoA hydrolase: PHACADRAFT_255858.
Step 4: 3-Hydroxypropanoate <=> 3-Oxopropanoate. Reaction R01608. No gene is listed for this step.
Step 5: 3-Oxopropanoate => Acetyl-CoA. 3-Oxopropanoate + CoA + NAD+ <=> Acetyl-CoA + CO2 + NADH + H+ (R00705, EC 1.2.1.18, 1.2.1.27). Catalysed by malonate-semialdehyde dehydrogenase (acetylating) / methylmalonate-semialdehyde dehydrogenase: PHACADRAFT_247546. Alternatively: 3-Oxopropanoate + CoA + NADP+ <=> Acetyl-CoA + CO2 + NADPH + H+ (R00706, EC 1.2.1.18). Catalysed by malonate-semialdehyde dehydrogenase (acetylating) / methylmalonate-semialdehyde dehydrogenase: PHACADRAFT_247546.

Further reactions:
* beta-Alanine <=> 3-Oxopropanoate. beta-Alanine + 2-Oxoglutarate <=> 3-Oxopropanoate + L-Glutamate (R00908, EC 2.6.1.19). Catalysed by 4-aminobutyrate aminotransferase: PHACADRAFT_258470.
* L-Aspartate => beta-Alanine. L-Aspartate <=> beta-Alanine + CO2 (R00489, EC 4.1.1.15). Catalysed by glutamate decarboxylase: PHACADRAFT_121497.
* Spermine => Spermidine + 3-Aminopropanal. Spermine + Oxygen + H2O <=> Spermidine + 3-Aminopropanal + Hydrogen peroxide (R09076, EC 1.5.3.16). Catalysed by polyamine oxidase: PHACADRAFT_126448.
* 3-Aminopropanal => beta-Alanine. 3-Aminopropanal + NAD+ + H2O <=> beta-Alanine + NADH + H+ (R00904, EC 1.2.1.3). Catalysed by aldehyde dehydrogenase (NAD+): PHACADRAFT_144316, PHACADRAFT_196734, PHACADRAFT_258086, PHACADRAFT_212682, PHACADRAFT_250213, PHACADRAFT_179029, PHACADRAFT_146141, PHACADRAFT_258089, PHACADRAFT_258094, PHACADRAFT_196743, PHACADRAFT_210124, PHACADRAFT_258489, PHACADRAFT_251452, PHACADRAFT_144310, PHACADRAFT_153983, PHACADRAFT_246179; aldehyde dehydrogenase family 7 member A1: PHACADRAFT_119267.
* Spermidine => 1,3-Diaminopropane + 4-Aminobutyraldehyde. Spermidine + Oxygen + H2O <=> 1,3-Diaminopropane + 4-Aminobutyraldehyde + Hydrogen peroxide (R01914, EC 1.5.3.14). Catalysed by polyamine oxidase: PHACADRAFT_126448.
* 4-Aminobutyraldehyde => 4-Aminobutanoate. 4-Aminobutyraldehyde + NAD+ + H2O <=> 4-Aminobutanoate + NADH + H+ (R02549, EC 1.2.1.3). Catalysed by aldehyde dehydrogenase (NAD+): PHACADRAFT_144316, PHACADRAFT_196734, PHACADRAFT_258086, PHACADRAFT_212682, PHACADRAFT_250213, PHACADRAFT_179029, PHACADRAFT_146141, PHACADRAFT_258089, PHACADRAFT_258094, PHACADRAFT_196743, PHACADRAFT_210124, PHACADRAFT_258489, PHACADRAFT_251452, PHACADRAFT_144310, PHACADRAFT_153983, PHACADRAFT_246179; aldehyde dehydrogenase family 7 member A1: PHACADRAFT_119267.
* 1,3-Diaminopropane => 3-Aminopropanal. 1,3-Diaminopropane + Oxygen + H2O <=> 3-Aminopropanal + Ammonia + Hydrogen peroxide (R03139, EC 1.4.3.21). Catalysed by primary-amine oxidase: PHACADRAFT_206924, PHACADRAFT_262981.

This pathway is beta-Alanine metabolism - Phanerochaete carnosa.
KEGG pathway pco00410
Class: Metabolism > Metabolism of other amino acids
